Organism: Nocardioides seonyuensis. Proteins placed by automatic annotation (unreviewed entries).

Sub-pathway: pyridoxine 5'-phosphate from D-erythrose 4-phosphate
Step 3 of 5: phosphoserine transaminase (EC 2.6.1.52). Genes: serC (EXE58_11300, A0A4P7IFD7)
  4-(phosphooxy)-L-threonine + 2-oxoglutarate = (R)-3-hydroxy-2-oxo-4-phosphooxybutanoate + L-glutamate [RHEA:16573]
  O-phospho-L-serine + 2-oxoglutarate = 3-phosphooxypyruvate + L-glutamate [RHEA:14329]

Pathway: pyridoxine 5'-phosphate biosynthesis (cofactor biosynthesis) in Nocardioides seonyuensis.
